Protein translocation > mitochondrion > inner mitochondrion membrane TIM22 insertion system > component *(Tim22)
Solanum tuberosum, MapMan bin assignment (Mercator4 v7, UniTato)

Identifier: 23.2.4.1
Parent bin: Protein translocation > mitochondrion > inner mitochondrion membrane TIM22 insertion system

Genes assigned to this bin (1):
- Soltu.DM.11G022350
